RNA polymerase - Leptidea sinapis (Wood White)
KEGG pathway lsin03020
Organism: Leptidea sinapis (Wood White) (Eukaryotes > Animals > Insects > Lepidoptera)
Genes are placed on KEGG's reference pathway by orthology. The organism may not use every step.
Class: Genetic Information Processing > Transcription

## Genes
  RpII140 (126969127): DNA-directed RNA polymerase II subunit RPB2 [K03010; EC 2.7.7.6]
  RpII215 (126966379): DNA-directed RNA polymerase II subunit RPB1 [K03006; EC 2.7.7.6]
  RpII33 (126972364): DNA-directed RNA polymerase II subunit RPB3 [K03011]
  Rpb11 (126967601): DNA-directed RNA polymerase II subunit RPB11 [K03008]
  Polr2D (126976516): DNA-directed RNA polymerase II subunit Rpb4 [K03012]
  Rpb7 (126964882): DNA-directed RNA polymerase II subunit RPB7 [K03015]
  RpII15 (126964695): DNA-directed RNA polymerase II subunit RPB9 [K03017]
  Polr2M (126975031): DNA-directed RNA polymerase II subunit GRINL1A [K21987]
  RpIII128 (126966916): DNA-directed RNA polymerase III subunit RPC2 isoform X1 [K03021; EC 2.7.7.6]
  Polr3A (126964783): DNA-directed RNA polymerase III subunit RPC1 isoform X1 [K03018; EC 2.7.7.6]
  l(2)37Cg (126975277): probable DNA-directed RNA polymerases I and III subunit RPAC2 [K03020]
  Polr1C (126972357): DNA-directed RNA polymerases I and III subunit RPAC1 [K03027]
  Polr3C (126970833): DNA-directed RNA polymerase III subunit RPC3 [K03023]
  RpIIIC53 (126975628): DNA-directed RNA polymerase III subunit RPC4 [K03026]
  Polr3E (126978611): DNA-directed RNA polymerase III subunit RPC5 [K14721]
  Polr3F (126972585): DNA-directed RNA polymerase III subunit RPC6 [K03025]
  Polr3G (126970227): DNA-directed RNA polymerase III subunit RPC7 [K03024]
  Polr3H (126970194): DNA-directed RNA polymerase III subunit RPC8 [K03022]
  Polr3K (126974230): DNA-directed RNA polymerase III subunit RPC10 [K03019]
  RpI135 (126972380): DNA-directed RNA polymerase I subunit RPA2 isoform X1 [K03002; EC 2.7.7.6]
  RpI1 (126972744): DNA-directed RNA polymerase I subunit RPA1 [K02999; EC 2.7.7.6]
  RpI12 (126975914): DNA-directed RNA polymerase I subunit RPA12 [K03000]
  Polr1F (126966944): DNA-directed RNA polymerase I subunit RPA43 [K03004]
  Polr1E (126969802): DNA-directed RNA polymerase I subunit RPA49 [K03005]
  Rpb5 (126971966): DNA-directed RNA polymerases I, II, and III subunit RPABC1 [K03013]
  RpII18 (126970543): DNA-directed RNA polymerases I, II, and III subunit RPABC2 [K03014]
  Rpb8 (126973418): DNA-directed RNA polymerases I, II, and III subunit RPABC3 [K03016]
  Rpb12 (126976846): DNA-directed RNA polymerases I, II, and III subunit RPABC4 [K03009]
  Rpb10 (126980021): DNA-directed RNA polymerases I, II, and III subunit RPABC5 [K03007]
